Organism: Chenopodium quinoa
Source: MapMan bin assignment (PLAZA 5.0)

RRNA (62):
- LOC110712856 (putative ribosomal large subunit pseudouridine synthase SVR1, chloroplastic)
- LOC110699323 (polynucleotide 5'-hydroxyl-kinase NOL9-like)
- AUR62016163
- LOC110702474 (RNA-binding protein NOB1-like)
- AUR62010616
- LOC110700988 (uncharacterized LOC110700988)
- AUR62021333
- AUR62021325
- AUR62014125
- AUR62014975
- AUR62035735
- LOC110688020 (pumilio homolog 23-like)
- LOC110726701 (pumilio homolog 23-like)
- AUR62032690
- AUR62034103
- LOC110682557 (ribosomal RNA small subunit methyltransferase, mitochondrial-like)
- AUR62035029
- LOC110733052 (ribosomal RNA small subunit methyltransferase-like)
- AUR62012293
- AUR62011815
- LOC110717238 (DEAD-box ATP-dependent RNA helicase 57-like)
- AUR62029640
- LOC110731605 (rRNA-processing protein FCF1 homolog)
- AUR62012809
- LOC110701951
- AUR62005026
- AUR62020969
- AUR62044681
- LOC110713602 (ankyrin repeat and SAM domain-containing protein 6-like)
- LOC110729614 (mediator of RNA polymerase II transcription subunit 36a-like)
- AUR62011121
- LOC110724600 (uncharacterized LOC110724600)
- AUR62024655
- LOC110704396 (digestive organ expansion factor homolog)
- AUR62039111
- AUR62010278
- LOC110731242 (nucleolar protein 56-like)
- LOC110692783 (pumilio homolog 24-like)
- LOC110734302 (ribosomal RNA small subunit methyltransferase-like)
- AUR62000941
- AUR62043152
- LOC110726555 (polynucleotide 5'-hydroxyl-kinase NOL9-like)
- LOC110692288 (probable 18S rRNA (guanine-N(7))-methyltransferase)
- LOC110725655 (NHP2-like protein 1)
- LOC110703456 (ankyrin repeat and SAM domain-containing protein 6-like)
- AUR62000198
- AUR62043501
- AUR62003538
- LOC110736312 (uncharacterized LOC110736312)
- AUR62015585
- AUR62017852
- AUR62001800
- LOC110714380 (rRNA-processing protein FCF1 homolog)
- AUR62022117
- LOC110685360 (ribosomal RNA small subunit methyltransferase, chloroplastic-like)
- AUR62015117
- AUR62001117
- AUR62039423
- LOC110685862 (ribosomal RNA small subunit methyltransferase, mitochondrial-like)
- LOC110700487 (polynucleotide 5'-hydroxyl-kinase NOL9-like)
- AUR62027298
- LOC110693844 (mediator of RNA polymerase II transcription subunit 36a-like)

Large ribosomal subunit (265):
AUR62024078, LOC110731881, LOC110711678, LOC110728787, LOC110705349, AUR62028336, AUR62028544, AUR62000393, LOC110727064, AUR62030474, LOC110732682, AUR62040781, LOC110730919, LOC110684424, LOC110739077, LOC110721873, LOC110703361, LOC110699053, LOC110682547, LOC110712024, AUR62025353, LOC110704775, AUR62012080, AUR62012335, AUR62035665,
LOC110737829, LOC110734231, LOC110684138, AUR62015098, AUR62018007, LOC110729709, AUR62005225, AUR62040759, LOC110711870, LOC110689789, AUR62004559, LOC110698116, LOC110706979, AUR62015502, LOC110696558, LOC110722602, AUR62012455, AUR62028775, LOC110728004, LOC110696772, LOC110714078, AUR62039964, LOC110699217, LOC110698762, LOC110730337,
AUR62024463, LOC110692805, LOC110727862, LOC110721877, LOC110688042, AUR62020111, LOC110739186, LOC110727350, AUR62036834, LOC110720479, LOC110730987, LOC110740291, AUR62011120, AUR62031787, AUR62039092, LOC110717830, AUR62039750, AUR62010737, LOC110715952, LOC110682431, AUR62025092, AUR62015959, AUR62038313, LOC110683560, LOC110683305,
AUR62024337, LOC110687634, AUR62034729, AUR62013411, LOC110709319, LOC110736394, LOC110707300, LOC110736829, LOC110697674, LOC110712382, LOC110732983, LOC110688173, AUR62008373, LOC110721093, LOC110715848, LOC110727939, AUR62036041, LOC110684354, AUR62029644, LOC110700940, LOC110738873, AUR62025903, AUR62036383, LOC110707045, LOC110728079,
AUR62006124, LOC110714075, LOC110688118, LOC110717402, AUR62026626, LOC110693626, LOC110696290, AUR62010740, LOC110699579, AUR62030870, AUR62042746, AUR62014930, LOC110696549, LOC110728790, LOC110734559, AUR62043357, AUR62010736, LOC110728784, LOC110711669, LOC110684281, AUR62030745, LOC110710178, LOC110699331, LOC110732979, AUR62010443,
LOC110727962, AUR62040437, LOC110690317, LOC110690750, LOC110715780, LOC110714930, LOC110689192, LOC110699253, AUR62025925, AUR62023027, AUR62042607, LOC110700247, AUR62012748, AUR62021346, LOC110699370, AUR62018034, AUR62039998, AUR62028575, LOC110689769, LOC110734498, LOC110740245, LOC110728100, LOC110727502, LOC110688828, AUR62022675,
LOC110730909, LOC110699599, LOC110712383, LOC110705362, LOC110725654, AUR62017949, AUR62042000, LOC110720477, LOC110712497, AUR62042508, LOC110721614, LOC110688522, AUR62006210, AUR62008650, LOC110730986, AUR62026892, AUR62012303, LOC110701173, AUR62012226, LOC110714856, LOC110725213, AUR62023088, AUR62009405, LOC110705170, LOC110714335,
AUR62033145, AUR62008685, AUR62000488, LOC110701258, LOC110713008, AUR62029634, LOC110734737, LOC110721876, AUR62012190, AUR62027027, LOC110729642, LOC110710837, LOC110690290, LOC110713149, AUR62003266, AUR62010296, LOC110689720, AUR62005033, LOC110701932, LOC110683499, AUR62007622, AUR62014254, LOC110736816, LOC110682057, LOC110684168,
AUR62006159, AUR62005237, LOC110711835, LOC110692923, LOC110688230, AUR62017178, LOC110705894, LOC110731302, LOC110720497, LOC110689118, LOC110734045, LOC110738150, LOC110699708, LOC110689409, LOC110689822, LOC110688246, LOC110689764, AUR62010754, AUR62044270, AUR62025094, LOC110728581, LOC110735488, LOC110683723, AUR62010739, LOC110735473,
LOC110737273, LOC110739230, LOC110712811, LOC110716808, AUR62002354, LOC110692489, AUR62033496, LOC110726458, AUR62033036, LOC110721563, AUR62012194, AUR62023048, LOC110717063, AUR62027202, LOC110710145, LOC110704152, LOC110710200, LOC110682114, LOC110683480, LOC110721564, AUR62029620, AUR62009367, AUR62020200, LOC110684622, LOC110692304,
AUR62025079, LOC110732975, LOC110700591, AUR62016174, LOC110721541, AUR62009759, AUR62001583, LOC110705526, LOC110701065, AUR62014947, LOC110737012, AUR62040779, AUR62036500, LOC110689297, LOC110730545

Small ribosomal subunit (193):
AUR62000798 AUR62001075 AUR62004202 AUR62004917 AUR62005170 AUR62006261 AUR62008493 AUR62008505 AUR62008687 AUR62010096 AUR62010174 AUR62010460 AUR62010741 AUR62011168 AUR62011246 AUR62011452 AUR62011924 AUR62012333 AUR62012439 AUR62013092 AUR62013504 AUR62013646 AUR62015129 AUR62015934 AUR62016116
AUR62017904 AUR62017905 AUR62018191 AUR62019744 AUR62020948 AUR62021601 AUR62022302 AUR62023152 AUR62024433 AUR62024465 AUR62024916 AUR62024985 AUR62025292 AUR62025466 AUR62025557 AUR62026609 AUR62026671 AUR62026768 AUR62026831 AUR62026891 AUR62026938 AUR62026957 AUR62027060 AUR62028108 AUR62028474
AUR62028511 AUR62028593 AUR62028608 AUR62028806 AUR62030515 AUR62030778 AUR62031065 AUR62031369 AUR62031563 AUR62032240 AUR62032319 AUR62032320 AUR62032333 AUR62032727 AUR62033065 AUR62033193 AUR62034125 AUR62034184 AUR62035669 AUR62036090 AUR62036617 AUR62037007 AUR62037313 AUR62037688 AUR62037800
AUR62039311 AUR62040577 AUR62040675 AUR62041063 AUR62041562 AUR62041563 AUR62042204 AUR62043266 LOC110681824 LOC110682491 LOC110682758 LOC110682791 LOC110683001 LOC110683190 LOC110683400 LOC110683706 LOC110683707 LOC110683722 LOC110684107 LOC110684426 LOC110685798 LOC110686086 LOC110687960 LOC110688043 LOC110688326
LOC110688472 LOC110688826 LOC110689176 LOC110690295 LOC110690568 LOC110690663 LOC110690681 LOC110690707 LOC110692136 LOC110692637 LOC110694108 LOC110694474 LOC110694478 LOC110696501 LOC110696581 LOC110696600 LOC110697493 LOC110698443 LOC110698690 LOC110698819 LOC110699369 LOC110699644 LOC110699648 LOC110700124 LOC110700356
LOC110700479 LOC110701097 LOC110702905 LOC110702979 LOC110702995 LOC110703280 LOC110704183 LOC110704473 LOC110704807 LOC110704956 LOC110705113 LOC110705384 LOC110705764 LOC110706618 LOC110707269 LOC110707302 LOC110708040 LOC110709233 LOC110709665 LOC110710199 LOC110710281 LOC110710295 LOC110710364 LOC110711377 LOC110711507
LOC110711861 LOC110712288 LOC110712477 LOC110712633 LOC110712681 LOC110713442 LOC110713655 LOC110714836 LOC110715713 LOC110716440 LOC110720257 LOC110720266 LOC110720394 LOC110721262 LOC110721581 LOC110722394 LOC110722573 LOC110723328 LOC110724719 LOC110726365 LOC110726749 LOC110727361 LOC110727466 LOC110727992 LOC110728216
LOC110728334 LOC110728516 LOC110728519 LOC110728597 LOC110729717 LOC110729900 LOC110730677 LOC110731046 LOC110731194 LOC110731816 LOC110731821 LOC110732219 LOC110734368 LOC110735377 LOC110737769 LOC110737774 LOC110737905 LOC110739003

Assembly (2):
LOC110727106, LOC110718121

MapMan bin: Protein biosynthesis > ribosome biogenesis
Identifier: 17.1
Parent bin: Protein biosynthesis
Child terms with annotated genes: Protein biosynthesis > ribosome biogenesis > rRNA biosynthesis (62); Protein biosynthesis > ribosome biogenesis > large ribosomal subunit (LSU) (265); Protein biosynthesis > ribosome biogenesis > small ribosomal subunit (SSU) (193); Protein biosynthesis > ribosome biogenesis > ribosome assembly (2)
